Gluconeogenesis in Rhodanobacter thiooxydans

Class: Carbohydrate biosynthesis. Proteins placed by automatic annotation (unreviewed entries).

Member: phosphoenolpyruvate carboxykinase (GTP) (EC 4.1.1.32). Genes: pckG (RHOFW104T7_08240, A0A154QK87)
  oxaloacetate + GTP = phosphoenolpyruvate + GDP + CO2 [RHEA:10388]
Member: pyruvate, water dikinase (EC 2.7.9.2). Genes: RHOFW104T7_16490 (A0A154QH17)
  pyruvate + ATP + H2O = phosphoenolpyruvate + AMP + phosphate + 2 H(+) [RHEA:11364]
Member: glucose-6-phosphate isomerase (EC 5.3.1.9). Genes: pgi (RHOFW104T7_12590, A0A154QHV4)
  alpha-D-glucose 6-phosphate = beta-D-fructose 6-phosphate [RHEA:11816]
Member: triose-phosphate isomerase (EC 5.3.1.1). Genes: tpiA (RHOFW104T7_07175, A0A154QKG3)
  D-glyceraldehyde 3-phosphate = dihydroxyacetone phosphate [RHEA:18585]
